EMBL GEMs Corynebacterium genitalium ATCC 33030: PHAs Metabolism
Organism: Corynebacterium genitalium ATCC 33030
4 reactions and 1 gene.
The model file names no subsystems; reactions are grouped by the subsystem or pathway that their identifiers have in BiGG, VMH, KEGG or MetaCyc, so a group may be only a fragment of its pathway.

reaction | equation | compartment | EC | gene rule | PMID
3 Hydroxyacyl ACPCoA Transacylase | (R)-3-Hydroxydodecanoyl-[acyl-carrier protein] + Coenzyme A <-> Acyl carrier protein + (R)-3-Hydroxydodecanoyl-CoA | cytosol | - | - | -
3 Hydroxyacyl ACPCoA Transacylase | (R)-3-Hydroxytetradecanoyl-[acyl-carrier protein] + Coenzyme A <-> Acyl carrier protein + (R)-3-hydroxytetradecanoyl-coa | cytosol | - | - | -
3R  3 Hydroxyacyl CoANADP oxidoreductase | 3-Oxotetradecanoyl-CoA + H+ + Nicotinamide adenine dinucleotide phosphate - reduced <-> Nicotinamide adenine dinucleotide phosphate + (R)-3-hydroxytetradecanoyl-coa | cytosol | 1.1.1.36 | WP_005291506.1 | -
R  Hydroxyacyl CoANADP oxidoreductase | 3-Oxododecanoyl-CoA + H+ + Nicotinamide adenine dinucleotide phosphate - reduced <-> Nicotinamide adenine dinucleotide phosphate + (R)-3-Hydroxydodecanoyl-CoA | cytosol | - | WP_005291506.1 | -